One subsystem of AGORA2 Streptococcus mitis ATCC 6249, a genome-scale metabolic model of Streptococcus mitis ATCC 6249, version 2.01: 3 reactions and 3 genes.

1. 2-Isopentenyl-diphosphate:ATP delta2-isopentenyltransferase
   ATP + Dimethylallyl diphosphate + H+ <-> Isopentenyladenosine-5-triphosphate + Diphosphate  (cytosol)
   Genes: WP_000066043.1 or HMPREF8571_RS10590

2. O-Acetyl-L-serine acetate-lyase (adding N6-substituted adenine)
   O-Acetyl-L-serine + trans-Zeatin <-> Acetate + H+ + Lupinate  (cytosol)
   Genes: WP_000864036.1

3. 2-Isopentenyl-diphosphate:ADP delta2-isopentenyltransferase
   ADP + Dimethylallyl diphosphate + H+ <-> Isopnetenyladenosine-5-diphosphate + Diphosphate  (cytosol)
   Genes: WP_000066043.1 or HMPREF8571_RS10590

Genes: WP_000066043.1, HMPREF8571_RS10590, WP_000864036.1

Subsystem: Zeatin biosynthesis